One subsystem of Aspergillus_sclerotiicarbonarius_cbs_121057_gca_003184635.Aspscle1-O--99.81223132091849 (zoey-rw/soil_microbe_GEMs), a genome-scale metabolic model of Aspergillus sclerotiicarbonarius CBS 121057: 6 reactions and 7 genes.
The model file names no subsystems; reactions are grouped by the subsystem or pathway that their identifiers have in BiGG, VMH, KEGG or MetaCyc, so a group may be only a fragment of its pathway.

1. 3-Hydroxy-2-methylpropanoate:NAD+ oxidoreductase (1.1.1.31|1.1.1.35)
   H+ + (S)-methylmalonate semialdehyde + NADH(2-) => (S)-3-hydroxyisobutyrate + NAD(1-)  (mitochondrion)
   Genes: PYI00274

2. 4-methyl-2-oxopentanoate:ferredoxin oxidoreductase (decarboxylating) (1.2.7.7)
   4-methyl-2-oxopentanoate + coenzyme A(4-) + NADP(3-) => isovaleryl-CoA(4-) + NADPH(4-) + carbon dioxide  (mitochondrion)

3. 3-methylbutanoyl-CoA:electron-transfer flavoprotein 2.3-oxidoreductase (1.3.8.4|1.3.8.7)
   FAD(3-) + H+ + isovaleryl-CoA(4-) <=> (2E)-3-methylbutenoyl-CoA + FADH2(2-)  (mitochondrion)
   Genes: PYI03087 or PYI09997

4. 3-Methylcrotonoyl-CoA:carbon-dioxide ligase (ADP-forming) (6.4.1.4)
   (2E)-3-methylbutenoyl-CoA + ATP(4-) + hydrogencarbonate => trans-3-methylglutaconyl-CoA(5-) + ADP(3-) + H+ + hydrogenphosphate  (mitochondrion)
   Genes: PYI01349

5. (S)-3-Hydroxy-3-methylglutaryl-CoA hydro-lyase (trans-3-methylglutaconyl-CoA-forming) (4.2.1.18)
   (S)-3-hydroxy-3-methylglutaryl-CoA <=> trans-3-methylglutaconyl-CoA(5-) + water  (mitochondrion)
   Genes: PYI10138

6. L-Leucine:2-oxoglutarate aminotransferase (2.6.1.6|2.6.1.42|2.6.1.67)
   4-methyl-2-oxopentanoate + L-glutamate <=> 2-oxoglutarate + L-leucine zwitterion  (mitochondrion)
   Genes: PYI10229 or PYI10368

Subsystem: Valine, leucine and isoleucine degradation